Thiamine diphosphate biosynthesis in Legionella clemsonensis

Class: Cofactor biosynthesis. Proteins placed by automatic annotation (unreviewed entries).

Sub-pathway: thiamine phosphate from 4-amino-2-methyl-5-diphosphomethylpyrimidine and 4-methyl-5-(2-phosphoethyl)-thiazole
Step 1 of 1: thiamine phosphate synthase (EC 2.5.1.3). Genes: thiE (clem_14675, A0A222P6G9)
  2-(2-carboxy-4-methylthiazol-5-yl)ethyl phosphate + 4-amino-2-methyl-5-(diphosphooxymethyl)pyrimidine + 2 H(+) = thiamine phosphate + CO2 + diphosphate [RHEA:47848]
  2-[(2R,5Z)-2-carboxy-4-methylthiazol-5(2H)-ylidene]ethyl phosphate + 4-amino-2-methyl-5-(diphosphooxymethyl)pyrimidine + 2 H(+) = thiamine phosphate + CO2 + diphosphate [RHEA:47844]
  4-methyl-5-(2-phosphooxyethyl)-thiazole + 4-amino-2-methyl-5-(diphosphooxymethyl)pyrimidine + H(+) = thiamine phosphate + diphosphate [RHEA:22328]

Sub-pathway: thiamine diphosphate from thiamine phosphate
Step 1 of 1: thiamine-phosphate kinase (EC 2.7.4.16). Genes: thiL (clem_03795, A0A222P0E1)
  thiamine phosphate + ATP = thiamine diphosphate + ADP [RHEA:15913]

Not placed at a step:
Member: thiazole synthase (EC 2.8.1.10). Genes: thiG (clem_14680, A0A222P6I9)
  [ThiS sulfur-carrier protein]-C-terminal-Gly-aminoethanethioate + 2-iminoacetate + 1-deoxy-D-xylulose 5-phosphate = [ThiS sulfur-carrier protein]-C-terminal Gly-Gly + 2-[(2R,5Z)-2-carboxy-4-methylthiazol-5(2H)-ylidene]ethyl phosphate + 2 H2O + H(+) [RHEA:26297]
